Proline biosynthesis in Chthonomonas calidirosea T49

Genome GCF_000427095.1 (Other_Bacteria); 1 of 4 orthologous groups present.

- OCDMu, Ornithine cyclodeaminase (COG2423; EC 4.3.1.12): CCALI_RS01985 (WP_016481796.1, 324 aa)
Not found in this genome: ProB (COG0263), ProA (COG0014), ProC (COG0345)
